Organism: Bifidobacterium catulorum. Proteins placed by automatic annotation (unreviewed entries).

Sub-pathway: dimethylallyl diphosphate from (2E)-4-hydroxy-3-methylbutenyl diphosphate
Step 1 of 1: 4-hydroxy-3-methylbut-2-enyl diphosphate reductase (EC 1.17.7.4). Genes: ispH (DF200_05410, A0A2U2MSR7)
  dimethylallyl diphosphate + 2 oxidized [2Fe-2S]-[ferredoxin] + H2O = (2E)-4-hydroxy-3-methylbut-2-enyl diphosphate + 2 reduced [2Fe-2S]-[ferredoxin] + 2 H(+) [RHEA:24825]
  isopentenyl diphosphate + 2 oxidized [2Fe-2S]-[ferredoxin] + H2O = (2E)-4-hydroxy-3-methylbut-2-enyl diphosphate + 2 reduced [2Fe-2S]-[ferredoxin] + 2 H(+) [RHEA:24488]

Pathway: dimethylallyl diphosphate biosynthesis (isoprenoid biosynthesis) in Bifidobacterium catulorum.
